Path2Models BMID000000140213: Pyrimidine metabolism
Organism: Brucella pinnipedialis (strain NCTC 12890 / BCCN 94-73 / B2/94)
59 reactions and 68 genes.
The model assigns no subsystems; reactions are grouped by the KEGG pathway of their KEGG reaction, so a group may be only a fragment of its pathway. Arrows are two-way because the pipeline did not curate directions.

reaction | equation | compartment | EC | gene rule | PMID
ATP:UMP phosphotransferase | UDP + ADP <=> ATP + UMP(2-) | intracellular | 2.7.4.14, 2.7.4.22, 2.7.4.25, 2.7.4.4 | BPI_I1206 or BPI_I27 or MetaCyc_GJF0_1204_MONOMER or MetaCyc_GJF0_27_MONOMER | -
UMP:diphosphate phospho-alpha-D-ribosyltransferase | uracil + 5-phosphoribosyl diphosphate <=> diphosphate(3-) + UMP(2-) | intracellular | 2.4.2.9 | BPI_II1123 or MetaCyc_GJF0_3363_MONOMER | -
Orotidine-5'-phosphate:diphosphate phospho-alpha-D-ribosyl-transferase | orotate + 5-phosphoribosyl diphosphate <=> diphosphate(3-) + orotidine 5'-phosphate(3-) | intracellular | 2.4.2.10 | BPI_I688 or MetaCyc_GJF0_685_MONOMER | -
orotidine-5'-phosphate carboxy-lyase (UMP-forming) | H(+) + orotidine 5'-phosphate(3-) <=> CO(2) + UMP(2-) | intracellular | 4.1.1.23 | BPI_I2186 or MetaCyc_GJF0_2184_MONOMER | -
N-Carbamoyl-beta-alanine amidohydrolase | 2 H(+) + H2O + N-carbamoyl-beta-alaninate <=> CO(2) + beta-alanine zwitterion + NH4(+) | intracellular | 3.5.1.6 | - | -
CTP aminohydrolase | H(+) + H2O + CTP(3-) <=> UTP (3-) + NH4(+) | intracellular | 3.5.4.13 | BPI_I341 | -
UTP:ammonia ligase (ADP-forming) | 2 H(+) + CTP(3-) + ADP + phosphate <=> UTP (3-) + NH4(+) + ATP | intracellular | 6.3.4.2 | BPI_I1181 | -
dCTP aminohydrolase | H(+) + H2O + dCTP(3-) <=> NH4(+) + dUTP(3-) | intracellular | 3.5.4.13, 3.5.4.14 | BPI_I341 or MetaCyc_GJF0_2442_MONOMER or MetaCyc_GJF0_340_MONOMER | -
dUTP nucleotidohydrolase | H2O + dUTP(3-) <=> H(+) + diphosphate(3-) + dUMP | intracellular | 3.6.1.19, 3.6.1.23 | BPI_I1737 or BPI_I176 or MetaCyc_GJF0_1735_MONOMER | -
ATP:dUMP phosphotransferase | dUDP + ADP <=> dUMP + ATP | intracellular | 2.7.4.14, 2.7.4.22, 2.7.4.25, 2.7.4.4, 2.7.4.9, 2.7.4.- | BPI_I1031 | -
5,10-Methylenetetrahydrofolate:dUMP C-methyltransferase | (6R)-5,10-methylenetetrahydrofolate + dUMP <=> dTMP + dihydrofolate(2-) | intracellular | 2.1.1.45 | BPI_I1450 or MetaCyc_GJF0_1448_MONOMER | -
ATP:dTMP phosphotransferase | dTDP + ADP <=> dTMP + ATP | intracellular | 2.7.4.12, 2.7.4.9 | BPI_I1031 or MetaCyc_GJF0_1029_MONOMER | -
ATP:thymidine 5'-phosphotransferase | H(+) + dTMP + ADP <=> ATP + thymidine | intracellular | 2.7.1.21 | - | -
thymidine:phosphate deoxy-alpha-D-ribosyltransferase | thymidine + phosphate <=> thymine + 2-deoxy-alpha-D-ribose 1-phosphate(2-) | intracellular | 2.4.2.2, 2.4.2.4 | - | -
5,6-Dihydrothymine:NADP+ oxidoreductase | H(+) + thymine + NADPH <=> NADP(+) + 5,6-dihydrothymine | intracellular | 1.3.1.2 | MetaCyc_GJF0_316_MONOMER | -
5,6-Dihydrothymine amidohydrolase | H2O + 5,6-dihydrothymine <=> H(+) + 3-ureido-isobutyrate | intracellular | 3.5.2.2 | BPI_I313 or MetaCyc_GJF0_312_MONOMER | -
5,6-Dihydrothymine:NAD+ oxidoreductase | H(+) + NADH(2-) + thymine <=> 5,6-dihydrothymine + NAD(+) | intracellular | 1.3.1.1 | MetaCyc_GJF0_316_MONOMER | -
(S)-dihydroorotate:NAD+ oxidoreductase | H(+) + NADH(2-) + orotate <=> (S)-dihydroorotate + NAD(+) | intracellular | 1.3.1.14, 1.3.3.2, 1.3.99.11 | BPI_I346 or MetaCyc_GJF0_345_MONOMER | -
(S)-dihydroorotate amidohydrolase | H2O + (S)-dihydroorotate <=> H(+) + N-carbamoyl-L-aspartate(2-) | intracellular | 3.5.2.3 | BPI_I702 or BPI_II654 or MetaCyc_GJF0_2894_MONOMER or MetaCyc_GJF0_699_MONOMER | -
carbamoyl-phosphate:L-aspartate carbamoyltransferase | H(+) + N-carbamoyl-L-aspartate(2-) + phosphate <=> carbamoyl phosphate(2-) + L-aspartate(1-) | intracellular | 2.1.3.2 | BPI_II653 or MetaCyc_GJF0_2893_MONOMER | -
hydrogen-carbonate:L-glutamine amido-ligase (ADP-forming, carbamate-phosphorylating) | H2O + 2 ATP + L-glutamine zwitterion + bicarbonate <=> 2 H(+) + carbamoyl phosphate(2-) + 2 ADP + L-glutamate + phosphate | intracellular | 6.3.5.5 | BPI_I1538 or BPI_I1543 or MetaCyc_GJF0_1536_MONOMER or MetaCyc_GJF0_1541_MONOMER | -
UTP:L-glutamine amido-ligase (ADP-forming) | 2 H(+) + CTP(3-) + ADP + L-glutamate + phosphate <=> UTP (3-) + H2O + ATP + L-glutamine zwitterion | intracellular | 6.3.4.2 | BPI_I1181 or MetaCyc_GJF0_1179_MONOMER | -
UTP:RNA uridylyltransferase | diphosphate(3-) + A 3'-phosphopolynucleotide <=> UTP (3-) + A 3'-phosphopolynucleotide | intracellular | 2.7.7.48, 2.7.7.52, 2.7.7.6 | BPI_I1257 or BPI_I1289 or BPI_I1290 or BPI_I686 | -
polyribonucleotide:phosphate uridylyltransferase | UDP + A 3'-phosphopolynucleotide <=> A 3'-phosphopolynucleotide + phosphate | intracellular | 2.7.7.8 | BPI_I2226 | -
CTP:RNA cytidylyltransferase (DNA-directed) | A 3'-phosphopolynucleotide + CTP(3-) <=> diphosphate(3-) + A 3'-phosphopolynucleotide | intracellular | 2.7.7.48, 2.7.7.6 | BPI_I1257 or BPI_I1289 or BPI_I1290 or BPI_I686 | -
polyribonucleotide:phosphate cytidylyltransferase | CDP + A 3'-phosphopolynucleotide <=> A 3'-phosphopolynucleotide + phosphate | intracellular | 2.7.7.8 | BPI_I2226 | -
Deoxycytidine triphosphate:DNA deoxynucleotidyltransferase (DNA-directed) | diphosphate(3-) + DNA <=> dCTP(3-) + DNA | intracellular | 2.7.7.7 | BPI_I1032 or BPI_I124 or BPI_I2 or BPI_I2115 or BPI_I2129 or BPI_I35 or BPI_I721 or BPI_I864 or BPI_II1061 or BPI_II680 | -
ATP:dCDP phosphotransferase | H(+) + ATP + dCDP <=> dCTP(3-) + ADP | intracellular | 2.7.4.6 | BPI_I725 or MetaCyc_GJF0_722_MONOMER | -
deoxythymidine triphosphate:DNA deoxynucleotidyltransferase (DNA-directed) | diphosphate(3-) + DNA <=> dTTP(3-) + DNA | intracellular | 2.7.7.7 | BPI_I1032 or BPI_I124 or BPI_I2 or BPI_I2115 or BPI_I2129 or BPI_I35 or BPI_I721 or BPI_I864 or BPI_II1061 or BPI_II680 | -
ATP:dTDP phosphotransferase | H(+) + dTDP + ATP <=> dTTP(3-) + ADP | intracellular | 2.7.4.6 | BPI_I725 or MetaCyc_GJF0_722_MONOMER | -
Uridine triphosphate pyrophosphohydrolase | H(+) + diphosphate(3-) + UMP(2-) <=> UTP (3-) + H2O | intracellular | 3.1.3.31, 3.1.4.1, 3.6.1.19, 3.6.1.23, 3.6.1.8, 3.6.1.9 | BPI_I1110 or BPI_I176 | -
ATP:UDP phosphotransferase | H(+) + UDP + ATP <=> UTP (3-) + ADP | intracellular | 2.7.4.6 | BPI_I725 or MetaCyc_GJF0_722_MONOMER | -
CTP diphosphohydrolase (diphosphate-forming) | H2O + CTP(3-) <=> H(+) + diphosphate(3-) + CMP | intracellular | 3.6.1.-, 3.6.1.19, 3.6.1.8 | BPI_I1110 | -
(S)-dihydroorotate:fumarate oxidoreductase | orotate + succinate(2-) <=> (S)-dihydroorotate + fumarate(2-) | intracellular | 1.3.98.1 | BPI_I346 or MetaCyc_GJF0_345_MONOMER | -
(S)-dihydroorotate:quinone oxidoreductase | orotate + a quinol <=> a quinone + (S)-dihydroorotate | intracellular | 1.3.5.2 | BPI_I346 | -
5,6-Dihydrouracil:NAD+ oxidoreductase | H(+) + NADH(2-) + uracil <=> 5,6-dihydrouracil + NAD(+) | intracellular | 1.3.1.1 | MetaCyc_GJF0_316_MONOMER | -
5,6-Dihydrouracil amidohydrolase | H2O + 5,6-dihydrouracil <=> H(+) + N-carbamoyl-beta-alaninate | intracellular | 3.5.2.2 | BPI_I313 or MetaCyc_GJF0_312_MONOMER | -
5,6-Dihydrouracil:NADP+ oxidoreductase | H(+) + uracil + NADPH <=> NADP(+) + 5,6-dihydrouracil | intracellular | 1.3.1.1, 1.3.1.2 | MetaCyc_GJF0_316_MONOMER | -
NADPH:oxidized-thioredoxin oxidoreductase | H(+) + thioredoxin disulfide + NADPH <=> thioredoxin + NADP(+) | intracellular | 1.6.4.5, 1.8.1.9 | BPI_I1068 or BPI_I1553 or MetaCyc_GJF0_1066_MONOMER or MetaCyc_GJF0_1551_MONOMER | -
2'-Deoxyuridine 5'-diphosphate:oxidized-thioredoxin 2'-oxidoreductase | thioredoxin + UDP <=> thioredoxin disulfide + H2O + dUDP | intracellular | 1.17.4.1 | BPI_I1084 or BPI_II313 or BPI_II314 or MetaCyc_GJF0_2554_MONOMER or MetaCyc_GJF0_1082_MONOMER | -
ATP:dUDP phosphotransferase | H(+) + ATP + dUDP <=> dUTP(3-) + ADP | intracellular | 2.7.4.6 | BPI_I725 | -
2'-Deoxycytidine diphosphate:oxidized-thioredoxin 2'-oxidoreductase | thioredoxin + CDP <=> thioredoxin disulfide + H2O + dCDP | intracellular | 1.17.4.1 | BPI_I1084 or BPI_II313 or BPI_II314 or MetaCyc_GJF0_2553_MONOMER | -
ATP:dCMP phosphotransferase | dCDP + ADP <=> dCMP(2-) + ATP | intracellular | 2.7.4.14, 2.7.4.25, 2.7.4.- | BPI_I27 or MetaCyc_GJF0_27_MONOMER | -
dCDP nucleotidohydrolase | H2O + dCDP <=> H(+) + dCMP(2-) + phosphate | intracellular | 3.6.1.12, 3.6.1.15, 3.6.1.19, 3.6.1.6, 3.6.1.9 | BPI_I27 | -
dCMP aminohydrolase | H(+) + H2O + dCMP(2-) <=> NH4(+) + dUMP | intracellular | 3.5.4.12, 3.5.4.14 | MetaCyc_GJF0_2957_MONOMER | -
Cytosine aminohydrolase | H(+) + H2O + cytosine <=> NH4(+) + uracil | intracellular | 3.5.4.1 | - | -
Cytidine aminohydrolase | H(+) + H2O + cytidine <=> NH4(+) + uridine | intracellular | 3.5.4.5 | MetaCyc_GJF0_2957_MONOMER | -
Deoxycytidine aminohydrolase | H(+) + H2O + 2'-deoxycytidine <=> NH4(+) + 2'-deoxyuridine | intracellular | 3.5.4.14, 3.5.4.5 | MetaCyc_GJF0_2442_MONOMER | -
GTP:uridine 5'-phosphotransferase | H(+) + uridine + GTP <=> H(+) + GDP(2-) + UMP(2-) | intracellular | 2.7.1.48 | - | -
GTP:cytidine 5'-phosphotransferase | H(+) + cytidine + GTP <=> H(+) + GDP(2-) + CMP | intracellular | 2.7.1.-, 2.7.1.48 | - | -
UDP-glucose glucophosphohydrolase | H2O + UDP-D-glucose(2-) <=> 2 H(+) + UMP(2-) + alpha-D-glucose 1-phosphate(2-) | intracellular | 3.6.1.45, 3.6.1.8, 3.6.1.9 | BPI_I1110 | -
ATP:uridine 5'-phosphotransferase | H(+) + ADP + UMP(2-) <=> uridine + ATP | intracellular | 2.7.1.48 | - | -
Uridine:phosphate alpha-D-ribosyltransferase | uridine + phosphate <=> uracil + alpha-D-ribose 1-phosphate(2-) | intracellular | 2.4.2.2, 2.4.2.3 | - | -
uracil hydro-lyase (adding D-ribose 5-phosphate;pseudouridine-5'-phosphate-forming) | H2O + pseudouridine 5'-phosphate(2-) <=> uracil + D-ribose 5-phosphate | intracellular | 3.2.-.-, 4.2.1.70 | MetaCyc_GJF0_1037_MONOMER or MetaCyc_GJF0_2222_MONOMER | -
ATP:cytidine 5'-phosphotransferase | H(+) + CMP + ADP <=> ATP + cytidine | intracellular | 2.7.1.-, 2.7.1.48, 2.7.1.76 | - | -
ATP:pseudouridine 5'-phosphotransferase | H(+) + pseudouridine 5'-phosphate(2-) + ADP <=> ATP + pseudouridine | intracellular | 2.7.1.83 | - | -
ATP:CDP phosphotransferase | H(+) + CDP + ATP <=> CTP(3-) + ADP | intracellular | 2.7.4.3, 2.7.4.6 | BPI_I725 or MetaCyc_GJF0_722_MONOMER | -
CTP phosphohydrolase | H2O + CTP(3-) <=> H(+) + CDP + phosphate | intracellular | 3.1.3.2, 3.1.3.8, 3.1.4.16, 3.1.4.37, 3.6.1.15, 3.6.1.28, 3.6.1.3, 3.6.1.5, 3.6.1.6, 3.6.1.9, 3.6.3.44, 3.6.4.1, 3.6.4.12, 3.6.4.13, 3.6.4.2, 3.6.4.8, 3.6.4.9 | - | -
ATP:CMP phosphotransferase | CDP + ADP <=> ATP + CMP | intracellular | 2.7.4.14, 2.7.4.25, 2.7.4.3 | BPI_I27 or MetaCyc_GJF0_27_MONOMER | -